Carbohydrate-active enzymes of one genome, by CAZy family (locus or protein name [GenBank protein]).
Glycoside Hydrolases (GH) in 178 proteins; GlycosylTransferases (GT) in 202 proteins; Carbohydrate Esterases (CE) in 1 proteins; Auxiliary Activitys (AA) in 18 proteins; Carbohydrate-Binding Modules (CBM) in 78 proteins

GH1
  LSINAPIS_LOCUS8119 (fragment) [VUY96704.1]
  LSINAPIS_LOCUS11355 (fragment) [VUZ00835.1]
  LSINAPIS_LOCUS14484 [VUZ04852.1]
  LSINAPIS_LOCUS10947 [VUZ00315.1]
  LSINAPIS_LOCUS14862 (fragment) [VUZ05337.1]
  LSINAPIS_LOCUS8685 [VUY97435.1]
  LSINAPIS_LOCUS11352 [VUZ00831.1]
  LSINAPIS_LOCUS9937 [VUY99014.1]
  LSINAPIS_LOCUS11355 (fragment) [VUZ00836.1]
  LSINAPIS_LOCUS9827 (fragment) [VUY98856.1]
  LSINAPIS_LOCUS11354 [VUZ00834.1]
  LSINAPIS_LOCUS7898 (fragment) [VUY96410.1]
  LSINAPIS_LOCUS5292 [VUY93039.1]
  LSINAPIS_LOCUS214 (fragment) [VUY86315.1]
  LSINAPIS_LOCUS1737 (fragment) [VUY88274.1]
  LSINAPIS_LOCUS5777 [VUY93668.1]
  LSINAPIS_LOCUS5637 (fragment) [VUY93489.1]
  LSINAPIS_LOCUS11933 (fragment) [VUZ01588.1]
  LSINAPIS_LOCUS6571 [VUY94709.1]
  LSINAPIS_LOCUS5293 (fragment) [VUY93041.1]
  LSINAPIS_LOCUS2215 [VUY88954.1]
  LSINAPIS_LOCUS6946 [VUY95197.1]
  LSINAPIS_LOCUS214 (fragment) [VUY86314.1]
  LSINAPIS_LOCUS6572 (fragment) [VUY94715.1]
  LSINAPIS_LOCUS5638 (fragment) [VUY93491.1]
  LSINAPIS_LOCUS6571 [VUY94707.1]
  LSINAPIS_LOCUS14023 (fragment) [VUZ04266.1]
  LSINAPIS_LOCUS5292 [VUY93038.1]
  LSINAPIS_LOCUS212 (fragment) [VUY86311.1]
  LSINAPIS_LOCUS5635 (fragment) [VUY93487.1]
  LSINAPIS_LOCUS6571 (fragment) [VUY94714.1]
  LSINAPIS_LOCUS6571 [VUY94710.1]
  LSINAPIS_LOCUS5292 [VUY93040.1]
  LSINAPIS_LOCUS2216 [VUY88955.1]
  LSINAPIS_LOCUS6571 (fragment) [VUY94712.1]
  LSINAPIS_LOCUS5637 (fragment) [VUY93490.1]
  LSINAPIS_LOCUS6571 [VUY94708.1]
  LSINAPIS_LOCUS213 (fragment) [VUY86312.1]
  LSINAPIS_LOCUS12219 (fragment) [VUZ01946.1]
  LSINAPIS_LOCUS3404 [VUY90548.1]
  LSINAPIS_LOCUS6570 (fragment) [VUY94706.1]
  LSINAPIS_LOCUS6571 (fragment) [VUY94713.1]
  LSINAPIS_LOCUS6571 (fragment) [VUY94711.1]
GH1+GH1
  LSINAPIS_LOCUS5292 (fragment) [VUY93036.1]
  LSINAPIS_LOCUS5292 (fragment) [VUY93037.1]
GH1+GH1+GH1
  LSINAPIS_LOCUS2217 (fragment) [VUY88957.1]
GH1+GH1+GH1+GH1
  LSINAPIS_LOCUS2217 (fragment) [VUY88960.1]
GH1+GH1+GH1+GH1+GH1+GH1
  LSINAPIS_LOCUS2217 (fragment) [VUY88959.1]
GH1+GH1+GH1+GH1+GH1+GH1+GH1
  LSINAPIS_LOCUS2217 (fragment) [VUY88958.1]
GH1+GH1+GH1+GH1+GH1+GH1+GH1+GH1+GH1
  LSINAPIS_LOCUS2217 (fragment) [VUY88956.1]
GH2
  LSINAPIS_LOCUS3459 [VUY90622.1]
  LSINAPIS_LOCUS427 [VUY86578.1]
GH13
  LSINAPIS_LOCUS15118 (fragment) [VUZ05671.1]
  LSINAPIS_LOCUS14896 (fragment) [VUZ05382.1]
  LSINAPIS_LOCUS14404 [VUZ04751.1]
  LSINAPIS_LOCUS13908 [VUZ04104.1]
  LSINAPIS_LOCUS14404 (fragment) [VUZ04753.1]
  LSINAPIS_LOCUS660 [VUY86863.1]
  LSINAPIS_LOCUS13908 [VUZ04103.1]
  LSINAPIS_LOCUS13908 (fragment) [VUZ04101.1]
  LSINAPIS_LOCUS13908 (fragment) [VUZ04108.1]
  LSINAPIS_LOCUS14404 (fragment) [VUZ04752.1]
  LSINAPIS_LOCUS13908 (fragment) [VUZ04105.1]
  LSINAPIS_LOCUS13908 (fragment) [VUZ04100.1]
  LSINAPIS_LOCUS14405 [VUZ04754.1]
  LSINAPIS_LOCUS660 (fragment) [VUY86864.1]
  LSINAPIS_LOCUS13908 (fragment) [VUZ04102.1]
  LSINAPIS_LOCUS13908 (fragment) [VUZ04107.1]
GH13+GH13
  LSINAPIS_LOCUS15118 (fragment) [VUZ05670.1]
  LSINAPIS_LOCUS14896 (fragment) [VUZ05384.1]
GH13+GH13+GH13
  LSINAPIS_LOCUS14896 (fragment) [VUZ05383.1]
GH13+GH133
  LSINAPIS_LOCUS7465 (fragment) [VUY95868.1]
GH16
  LSINAPIS_LOCUS7973 (fragment) [VUY96510.1]
  LSINAPIS_LOCUS7972 [VUY96508.1]
  LSINAPIS_LOCUS7973 (fragment) [VUY96511.1]
  LSINAPIS_LOCUS7972 (fragment) [VUY96509.1]
GH18
  LSINAPIS_LOCUS11298 [VUZ00760.1]
  LSINAPIS_LOCUS15464 (fragment) [VUZ06080.1]
  LSINAPIS_LOCUS2748 [VUY89720.1]
  LSINAPIS_LOCUS1624 [VUY88129.1]
  LSINAPIS_LOCUS5872 [VUY93784.1]
GH18+CBM14
  LSINAPIS_LOCUS3082 [VUY90127.1]
  LSINAPIS_LOCUS15464 (fragment) [VUZ06079.1]
  LSINAPIS_LOCUS3082 (fragment) [VUY90128.1]
GH18+CBM14+GH18
  LSINAPIS_LOCUS13553 (fragment) [VUZ03641.1]
GH18+GH18+CBM14
  LSINAPIS_LOCUS3680 (fragment) [VUY90894.1]
  LSINAPIS_LOCUS5174 [VUY92856.1]
GH20
  LSINAPIS_LOCUS13752 [VUZ03899.1]
  LSINAPIS_LOCUS7759 [VUY96252.1]
  LSINAPIS_LOCUS10043 [VUY99144.1]
  LSINAPIS_LOCUS13275 [VUZ03294.1]
  LSINAPIS_LOCUS8121 [VUY96706.1]
  LSINAPIS_LOCUS10930 [VUZ00291.1]
  LSINAPIS_LOCUS10043 (fragment) [VUY99145.1]
  LSINAPIS_LOCUS378 (fragment) [VUY86519.1]
  LSINAPIS_LOCUS5402 (fragment) [VUY93189.1]
GH22
  LSINAPIS_LOCUS7316 (fragment) [VUY95683.1]
  LSINAPIS_LOCUS1576 [VUY88067.1]
  LSINAPIS_LOCUS1351 (fragment) [VUY87761.1]
  LSINAPIS_LOCUS2008 [VUY88640.1]
  LSINAPIS_LOCUS1355 (fragment) [VUY87766.1]
  LSINAPIS_LOCUS2007 (fragment) [VUY88639.1]
  LSINAPIS_LOCUS1351 (fragment) [VUY87762.1]
  LSINAPIS_LOCUS1576 (fragment) [VUY88068.1]
GH27
  LSINAPIS_LOCUS7546 [VUY95965.1]
  LSINAPIS_LOCUS274 [VUY86386.1]
  LSINAPIS_LOCUS644 [VUY86840.1]
GH29
  LSINAPIS_LOCUS13010 [VUZ02953.1]
  LSINAPIS_LOCUS13010 [VUZ02954.1]
GH30
  LSINAPIS_LOCUS4336 [VUY91772.1]
  LSINAPIS_LOCUS3356 (fragment) [VUY90489.1]
  LSINAPIS_LOCUS3356 (fragment) [VUY90488.1]
  LSINAPIS_LOCUS3356 (fragment) [VUY90487.1]
  LSINAPIS_LOCUS3356 (fragment) [VUY90490.1]
  LSINAPIS_LOCUS3364 [VUY90498.1]
GH30+GH30
  LSINAPIS_LOCUS3356 (fragment) [VUY90484.1]
  LSINAPIS_LOCUS3356 (fragment) [VUY90486.1]
  LSINAPIS_LOCUS3356 (fragment) [VUY90485.1]
  LSINAPIS_LOCUS3356 (fragment) [VUY90483.1]
GH31
  LSINAPIS_LOCUS7566 [VUY95989.1]
  LSINAPIS_LOCUS11547 (fragment) [VUZ01073.1]
  LSINAPIS_LOCUS6595 [VUY94740.1]
  LSINAPIS_LOCUS13850 [VUZ04022.1]
GH31+CBM32
  LSINAPIS_LOCUS619 [VUY86813.1]
GH31+GH31
  LSINAPIS_LOCUS13849 (fragment) [VUZ04021.1]
GH32
  LSINAPIS_LOCUS9327 (fragment) [VUY98250.1]
  LSINAPIS_LOCUS11427 [VUZ00924.1]
  LSINAPIS_LOCUS697 [VUY86904.1]
  LSINAPIS_LOCUS5169 [VUY92851.1]
  LSINAPIS_LOCUS15248 [VUZ05825.1]
GH35
  LSINAPIS_LOCUS7593 (fragment) [VUY96030.1]
  LSINAPIS_LOCUS7593 (fragment) [VUY96031.1]
  LSINAPIS_LOCUS7593 (fragment) [VUY96029.1]
  LSINAPIS_LOCUS7593 (fragment) [VUY96032.1]
GH37
  LSINAPIS_LOCUS15448 [VUZ06059.1]
GH37+GH37
  LSINAPIS_LOCUS10089 [VUY99202.1]
GH38
  LSINAPIS_LOCUS12461 [VUZ02239.1]
  LSINAPIS_LOCUS5147 (fragment) [VUY92825.1]
  LSINAPIS_LOCUS6680 (fragment) [VUY94855.1]
  LSINAPIS_LOCUS5147 (fragment) [VUY92826.1]
  LSINAPIS_LOCUS2328 (fragment) [VUY89115.1]
  LSINAPIS_LOCUS2397 (fragment) [VUY89221.1]
  LSINAPIS_LOCUS12024 (fragment) [VUZ01699.1]
  LSINAPIS_LOCUS6680 (fragment) [VUY94854.1]
  LSINAPIS_LOCUS12022 (fragment) [VUZ01697.1]
  LSINAPIS_LOCUS2398 (fragment) [VUY89222.1]
  LSINAPIS_LOCUS5148 (fragment) [VUY92827.1]
GH47
  LSINAPIS_LOCUS14756 (fragment) [VUZ05209.1]
  LSINAPIS_LOCUS8345 [VUY96993.1]
  LSINAPIS_LOCUS14756 (fragment) [VUZ05210.1]
  LSINAPIS_LOCUS4306 [VUY91724.1]
  LSINAPIS_LOCUS6844 [VUY95070.1]
GH56
  LSINAPIS_LOCUS6006 [VUY93948.1]
  LSINAPIS_LOCUS5075 (fragment) [VUY92740.1]
GH63
  LSINAPIS_LOCUS13785 (fragment) [VUZ03939.1]
  LSINAPIS_LOCUS13785 (fragment) [VUZ03940.1]
GH65
  LSINAPIS_LOCUS14890 [VUZ05376.1]
GH79
  LSINAPIS_LOCUS7689 [VUY96164.1]
  LSINAPIS_LOCUS833 [VUY87087.1]
GH84
  LSINAPIS_LOCUS11055 (fragment) [VUZ00457.1]
  LSINAPIS_LOCUS13069 (fragment) [VUZ03017.1]
GH85
  LSINAPIS_LOCUS11739 (fragment) [VUZ01329.1]
GH89
  LSINAPIS_LOCUS14199 [VUZ04495.1]
GH116
  LSINAPIS_LOCUS7274 (fragment) [VUY95629.1]
  LSINAPIS_LOCUS7275 (fragment) [VUY95630.1]
GHnc
  LSINAPIS_LOCUS14016 (fragment) [VUZ04251.1]
  LSINAPIS_LOCUS12198 [VUZ01923.1]
  LSINAPIS_LOCUS5972 [VUY93909.1]
  LSINAPIS_LOCUS4228 (fragment) [VUY91624.1]
GHnc+CBM14+CBM14+CBM14
  LSINAPIS_LOCUS13701 (fragment) [VUZ03830.1]
GT1
  LSINAPIS_LOCUS10919 [VUZ00279.1]
  LSINAPIS_LOCUS10303 [VUY99463.1]
  LSINAPIS_LOCUS12299 (fragment) [VUZ02039.1]
  LSINAPIS_LOCUS10626 [VUY99884.1]
  LSINAPIS_LOCUS8282 [VUY96916.1]
  LSINAPIS_LOCUS10915 (fragment) [VUZ00271.1]
  LSINAPIS_LOCUS9310 [VUY98224.1]
  LSINAPIS_LOCUS8291 [VUY96930.1]
  LSINAPIS_LOCUS10619 [VUY99875.1]
  LSINAPIS_LOCUS10918 [VUZ00278.1]
  LSINAPIS_LOCUS8286 [VUY96924.1]
  LSINAPIS_LOCUS8545 [VUY97248.1]
  LSINAPIS_LOCUS10914 (fragment) [VUZ00269.1]
  LSINAPIS_LOCUS10920 [VUZ00280.1]
  LSINAPIS_LOCUS10916 (fragment) [VUZ00273.1]
  LSINAPIS_LOCUS12370 (fragment) [VUZ02134.1]
  LSINAPIS_LOCUS10915 [VUZ00270.1]
  LSINAPIS_LOCUS10620 [VUY99876.1]
  LSINAPIS_LOCUS12298 [VUZ02038.1]
  LSINAPIS_LOCUS11369 (fragment) [VUZ00850.1]
  LSINAPIS_LOCUS10295 [VUY99451.1]
  LSINAPIS_LOCUS10915 (fragment) [VUZ00272.1]
  LSINAPIS_LOCUS2412 (fragment) [VUY89243.1]
  LSINAPIS_LOCUS2408 [VUY89238.1]
  LSINAPIS_LOCUS6470 [VUY94593.1]
  LSINAPIS_LOCUS13808 [VUZ03967.1]
  LSINAPIS_LOCUS12984 [VUZ02912.1]
  LSINAPIS_LOCUS12984 [VUZ02908.1]
  LSINAPIS_LOCUS11955 (fragment) [VUZ01610.1]
  LSINAPIS_LOCUS12984 [VUZ02906.1]
  LSINAPIS_LOCUS5572 (fragment) [VUY93397.1]
  LSINAPIS_LOCUS933 [VUY87219.1]
  LSINAPIS_LOCUS2413 (fragment) [VUY89244.1]
  LSINAPIS_LOCUS2408 [VUY89235.1]
  LSINAPIS_LOCUS2408 (fragment) [VUY89237.1]
  LSINAPIS_LOCUS13809 [VUZ03968.1]
  LSINAPIS_LOCUS1342 [VUY87750.1]
  LSINAPIS_LOCUS13095 [VUZ03046.1]
  LSINAPIS_LOCUS2789 [VUY89768.1]
  LSINAPIS_LOCUS2408 (fragment) [VUY89239.1]
  LSINAPIS_LOCUS2414 [VUY89245.1]
  LSINAPIS_LOCUS12984 [VUZ02911.1]
  LSINAPIS_LOCUS12739 [VUZ02592.1]
  LSINAPIS_LOCUS5088 (fragment) [VUY92754.1]
  LSINAPIS_LOCUS2411 (fragment) [VUY89242.1]
  LSINAPIS_LOCUS12984 [VUZ02909.1]
  LSINAPIS_LOCUS5090 [VUY92756.1]
  LSINAPIS_LOCUS14367 [VUZ04707.1]
  LSINAPIS_LOCUS933 [VUY87214.1]
  LSINAPIS_LOCUS12984 [VUZ02907.1]
GT1+GT1
  LSINAPIS_LOCUS11702 [VUZ01285.1]
  LSINAPIS_LOCUS10295 [VUY99450.1]
  LSINAPIS_LOCUS11702 [VUZ01287.1]
  LSINAPIS_LOCUS11702 [VUZ01286.1]
  LSINAPIS_LOCUS10295 [VUY99449.1]
  LSINAPIS_LOCUS11702 [VUZ01284.1]
  LSINAPIS_LOCUS12984 [VUZ02910.1]
  LSINAPIS_LOCUS933 [VUY87216.1]
  LSINAPIS_LOCUS12984 [VUZ02914.1]
  LSINAPIS_LOCUS933 (fragment) [VUY87218.1]
  LSINAPIS_LOCUS12984 [VUZ02913.1]
  LSINAPIS_LOCUS12737 (fragment) [VUZ02590.1]
  LSINAPIS_LOCUS933 (fragment) [VUY87215.1]
  LSINAPIS_LOCUS933 (fragment) [VUY87217.1]
GT1+GT1+GT1
  LSINAPIS_LOCUS10913 [VUZ00268.1]
  LSINAPIS_LOCUS11702 [VUZ01283.1]
GT1+GT1+GT1+GT1
  LSINAPIS_LOCUS10303 [VUY99460.1]
  LSINAPIS_LOCUS10303 [VUY99462.1]
  LSINAPIS_LOCUS10303 [VUY99461.1]
  LSINAPIS_LOCUS10627 (fragment) [VUY99887.1]
GT1+GT1+GT1+GT1+GT1
  LSINAPIS_LOCUS10627 (fragment) [VUY99886.1]
  LSINAPIS_LOCUS10303 [VUY99459.1]
GT1+GT1+GT1+GT1+GT1+GT1+GT1
  LSINAPIS_LOCUS10627 (fragment) [VUY99885.1]
GT1+GT1+GT1+GT1+GT1+GT1+GT1+GT1
  LSINAPIS_LOCUS13788 (fragment) [VUZ03943.1]
GT2
  LSINAPIS_LOCUS2866 [VUY89857.1]
  LSINAPIS_LOCUS12126 (fragment) [VUZ01831.1]
  LSINAPIS_LOCUS4781 (fragment) [VUY92333.1]
  LSINAPIS_LOCUS12126 (fragment) [VUZ01832.1]
  LSINAPIS_LOCUS12125 [VUZ01830.1]
GT2+GT2
  LSINAPIS_LOCUS4245 [VUY91643.1]
GT3
  LSINAPIS_LOCUS8723 (fragment) [VUY97488.1]
GT4
  LSINAPIS_LOCUS9963 (fragment) [VUY99053.1]
  LSINAPIS_LOCUS6891 (fragment) [VUY95131.1]
  LSINAPIS_LOCUS3132 [VUY90189.1]
  LSINAPIS_LOCUS6888 [VUY95128.1]
GT7
  LSINAPIS_LOCUS7606 [VUY96047.1]
  LSINAPIS_LOCUS7110 [VUY95425.1]
  LSINAPIS_LOCUS8702 (fragment) [VUY97461.1]
  LSINAPIS_LOCUS11738 [VUZ01327.1]
  LSINAPIS_LOCUS2012 (fragment) [VUY88646.1]
GT8
  LSINAPIS_LOCUS12480 (fragment) [VUZ02261.1]
  LSINAPIS_LOCUS4183 (fragment) [VUY91569.1]
GT8+GT49
  LSINAPIS_LOCUS12565 (fragment) [VUZ02363.1]
GT10
  LSINAPIS_LOCUS11000 (fragment) [VUZ00380.1]
  LSINAPIS_LOCUS8551 (fragment) [VUY97254.1]
  LSINAPIS_LOCUS11389 [VUZ00874.1]
  LSINAPIS_LOCUS13780 (fragment) [VUZ03934.1]
  LSINAPIS_LOCUS13678 (fragment) [VUZ03800.1]
  LSINAPIS_LOCUS14760 (fragment) [VUZ05214.1]
  LSINAPIS_LOCUS11002 (fragment) [VUZ00382.1]
  LSINAPIS_LOCUS8550 (fragment) [VUY97253.1]
  LSINAPIS_LOCUS10999 [VUZ00379.1]
  LSINAPIS_LOCUS14085 [VUZ04350.1]
  LSINAPIS_LOCUS3062 [VUY90100.1]
  LSINAPIS_LOCUS13895 [VUZ04082.1]
  LSINAPIS_LOCUS14085 [VUZ04352.1]
  LSINAPIS_LOCUS4833 (fragment) [VUY92404.1]
  LSINAPIS_LOCUS599 (fragment) [VUY86789.1]
  LSINAPIS_LOCUS2257 [VUY89015.1]
  LSINAPIS_LOCUS13894 [VUZ04081.1]
  LSINAPIS_LOCUS598 [VUY86788.1]
  LSINAPIS_LOCUS2258 [VUY89016.1]
GT13
  LSINAPIS_LOCUS12546 [VUZ02339.1]
GT14
  LSINAPIS_LOCUS506 [VUY86668.1]
GT16
  LSINAPIS_LOCUS1192 (fragment) [VUY87581.1]
GT20
  LSINAPIS_LOCUS7285 [VUY95648.1]
  LSINAPIS_LOCUS7285 (fragment) [VUY95649.1]
GT21
  LSINAPIS_LOCUS12647 [VUZ02474.1]
GT22
  LSINAPIS_LOCUS11450 (fragment) [VUZ00949.1]
  LSINAPIS_LOCUS11450 (fragment) [VUZ00950.1]
  LSINAPIS_LOCUS13385 (fragment) [VUZ03423.1]
  LSINAPIS_LOCUS11450 (fragment) [VUZ00951.1]
  LSINAPIS_LOCUS6691 [VUY94870.1]
  LSINAPIS_LOCUS15212 [VUZ05778.1]
GT23
  LSINAPIS_LOCUS13407 (fragment) [VUZ03447.1]
  LSINAPIS_LOCUS13407 (fragment) [VUZ03446.1]
GT24
  LSINAPIS_LOCUS7145 [VUY95465.1]
GT25
  LSINAPIS_LOCUS7687 (fragment) [VUY96162.1]
GT27
  LSINAPIS_LOCUS7328 [VUY95696.1]
  LSINAPIS_LOCUS11685 [VUZ01264.1]
  LSINAPIS_LOCUS6068 [VUY94043.1]
  LSINAPIS_LOCUS3929 (fragment) [VUY91239.1]
GT27+CBM13
  LSINAPIS_LOCUS7331 [VUY95699.1]
  LSINAPIS_LOCUS7331 [VUY95702.1]
  LSINAPIS_LOCUS7331 [VUY95701.1]
  LSINAPIS_LOCUS7331 [VUY95700.1]
  LSINAPIS_LOCUS113 [VUY86190.1]
  LSINAPIS_LOCUS4224 [VUY91620.1]
  LSINAPIS_LOCUS1582 [VUY88078.1]
GT27+GT27
  LSINAPIS_LOCUS11841 (fragment) [VUZ01462.1]
GT29
  LSINAPIS_LOCUS6148 (fragment) [VUY94163.1]
GT31
  LSINAPIS_LOCUS12327 (fragment) [VUZ02069.1]
  LSINAPIS_LOCUS11807 (fragment) [VUZ01420.1]
  LSINAPIS_LOCUS12327 (fragment) [VUZ02070.1]
  LSINAPIS_LOCUS11749 [VUZ01339.1]
  LSINAPIS_LOCUS9793 (fragment) [VUY98818.1]
  LSINAPIS_LOCUS6333 [VUY94397.1]
  LSINAPIS_LOCUS1428 [VUY87864.1]
  LSINAPIS_LOCUS2725 (fragment) [VUY89693.1]
  LSINAPIS_LOCUS752 [VUY86973.1]
  LSINAPIS_LOCUS11975 (fragment) [VUZ01635.1]
  LSINAPIS_LOCUS2773 [VUY89747.1]
GT31+GT7
  LSINAPIS_LOCUS9794 (fragment) [VUY98819.1]
GT32
  LSINAPIS_LOCUS382 [VUY86524.1]
GT33
  LSINAPIS_LOCUS7942 [VUY96472.1]
GT35
  LSINAPIS_LOCUS8228 [VUY96855.1]
GT39
  LSINAPIS_LOCUS12599 [VUZ02407.1]
GT41
  LSINAPIS_LOCUS10597 [VUY99851.1]
  LSINAPIS_LOCUS1293 (fragment) [VUY87698.1]
GT43
  LSINAPIS_LOCUS11152 (fragment) [VUZ00584.1]
  LSINAPIS_LOCUS12027 [VUZ01702.1]
GT47
  LSINAPIS_LOCUS12393 (fragment) [VUZ02162.1]
GT47+GT64
  LSINAPIS_LOCUS11241 [VUZ00689.1]
  LSINAPIS_LOCUS7130 (fragment) [VUY95445.1]
GT49
  LSINAPIS_LOCUS13631 [VUZ03728.1]
  LSINAPIS_LOCUS13631 (fragment) [VUZ03730.1]
  LSINAPIS_LOCUS13631 (fragment) [VUZ03729.1]
  LSINAPIS_LOCUS3874 (fragment) [VUY91156.1]
  LSINAPIS_LOCUS2654 (fragment) [VUY89607.1]
  LSINAPIS_LOCUS3874 [VUY91158.1]
  LSINAPIS_LOCUS3874 (fragment) [VUY91157.1]
GT57
  LSINAPIS_LOCUS9033 [VUY97881.1]
  LSINAPIS_LOCUS3185 [VUY90266.1]
  LSINAPIS_LOCUS3185 [VUY90265.1]
GT59
  LSINAPIS_LOCUS8512 (fragment) [VUY97193.1]
GT61
  LSINAPIS_LOCUS8679 [VUY97429.1]
GT64
  LSINAPIS_LOCUS12393 (fragment) [VUZ02161.1]
GT65
  LSINAPIS_LOCUS5231 [VUY92958.1]
GT66
  LSINAPIS_LOCUS7641 (fragment) [VUY96102.1]
  LSINAPIS_LOCUS7641 (fragment) [VUY96101.1]
  LSINAPIS_LOCUS3454 (fragment) [VUY90616.1]
GT68
  LSINAPIS_LOCUS13891 [VUZ04077.1]
GT90
  LSINAPIS_LOCUS8526 (fragment) [VUY97220.1]
  LSINAPIS_LOCUS8526 (fragment) [VUY97221.1]
GT92
  LSINAPIS_LOCUS13515 (fragment) [VUZ03586.1]
  LSINAPIS_LOCUS1697 [VUY88215.1]
GT98
  LSINAPIS_LOCUS13810 [VUZ03969.1]
GT105
  LSINAPIS_LOCUS7136 [VUY95451.1]
  LSINAPIS_LOCUS4329 (fragment) [VUY91762.1]
  LSINAPIS_LOCUS4328 (fragment) [VUY91760.1]
  LSINAPIS_LOCUS4329 (fragment) [VUY91761.1]
  LSINAPIS_LOCUS679 (fragment) [VUY86883.1]
  LSINAPIS_LOCUS3869 (fragment) [VUY91150.1]
  LSINAPIS_LOCUS2874 (fragment) [VUY89865.1]
  LSINAPIS_LOCUS3870 (fragment) [VUY91151.1]
  LSINAPIS_LOCUS2875 (fragment) [VUY89866.1]
GTnc
  LSINAPIS_LOCUS2705 [VUY89670.1]
  LSINAPIS_LOCUS4722 [VUY92267.1]
CE9
  LSINAPIS_LOCUS15503 [VUZ06125.1]
AA1
  LSINAPIS_LOCUS15327 (fragment) [VUZ05915.1]
  LSINAPIS_LOCUS14348 (fragment) [VUZ04686.1]
AA3
  LSINAPIS_LOCUS12435 [VUZ02209.1]
  LSINAPIS_LOCUS4396 [VUY91865.1]
  LSINAPIS_LOCUS5326 [VUY93080.1]
  LSINAPIS_LOCUS14259 [VUZ04568.1]
  LSINAPIS_LOCUS5327 [VUY93081.1]
  LSINAPIS_LOCUS14257 (fragment) [VUZ04566.1]
  LSINAPIS_LOCUS14256 (fragment) [VUZ04565.1]
  LSINAPIS_LOCUS14258 [VUZ04567.1]
AA3+AA3+AA3
  LSINAPIS_LOCUS5327 [VUY93082.1]
AA15
  LSINAPIS_LOCUS11047 [VUZ00445.1]
  LSINAPIS_LOCUS8994 [VUY97827.1]
  LSINAPIS_LOCUS11047 [VUZ00446.1]
  LSINAPIS_LOCUS11047 (fragment) [VUZ00448.1]
  LSINAPIS_LOCUS11047 [VUZ00447.1]
  LSINAPIS_LOCUS6476 [VUY94599.1]
  LSINAPIS_LOCUS6476 [VUY94600.1]
CBM13
  LSINAPIS_LOCUS11841 (fragment) [VUZ01463.1]
CBM14
  LSINAPIS_LOCUS10399 [VUY99572.1]
  LSINAPIS_LOCUS10399 [VUY99573.1]
  LSINAPIS_LOCUS10861 [VUZ00209.1]
  LSINAPIS_LOCUS8978 [VUY97804.1]
  LSINAPIS_LOCUS8568 [VUY97280.1]
  LSINAPIS_LOCUS7829 [VUY96328.1]
  LSINAPIS_LOCUS12255 [VUZ01988.1]
  LSINAPIS_LOCUS10423 [VUY99604.1]
  LSINAPIS_LOCUS10399 [VUY99574.1]
  LSINAPIS_LOCUS8979 [VUY97805.1]
  LSINAPIS_LOCUS8312 [VUY96952.1]
  LSINAPIS_LOCUS12579 [VUZ02383.1]
  LSINAPIS_LOCUS3034 (fragment) [VUY90069.1]
  LSINAPIS_LOCUS3082 [VUY90129.1]
  LSINAPIS_LOCUS12633 [VUZ02460.1]
  LSINAPIS_LOCUS542 [VUY86722.1]
  LSINAPIS_LOCUS2554 [VUY89452.1]
  LSINAPIS_LOCUS2446 (fragment) [VUY89296.1]
  LSINAPIS_LOCUS2416 [VUY89247.1]
  LSINAPIS_LOCUS2752 (fragment) [VUY89724.1]
  LSINAPIS_LOCUS2550 [VUY89448.1]
CBM14+CBM14
  LSINAPIS_LOCUS11824 [VUZ01440.1]
  LSINAPIS_LOCUS14712 [VUZ05149.1]
  LSINAPIS_LOCUS14712 (fragment) [VUZ05150.1]
  LSINAPIS_LOCUS12490 (fragment) [VUZ02272.1]
  LSINAPIS_LOCUS14712 [VUZ05148.1]
  LSINAPIS_LOCUS2650 [VUY89602.1]
  LSINAPIS_LOCUS5252 [VUY92983.1]
  LSINAPIS_LOCUS2765 [VUY89738.1]
  LSINAPIS_LOCUS5252 [VUY92984.1]
  LSINAPIS_LOCUS14058 (fragment) [VUZ04310.1]
  LSINAPIS_LOCUS2652 [VUY89604.1]
  LSINAPIS_LOCUS5252 [VUY92982.1]
CBM14+CBM14+CBM14
  LSINAPIS_LOCUS13373 [VUZ03408.1]
  LSINAPIS_LOCUS12488 [VUZ02269.1]
  LSINAPIS_LOCUS12491 [VUZ02273.1]
  LSINAPIS_LOCUS12493 [VUZ02275.1]
  LSINAPIS_LOCUS12488 [VUZ02270.1]
  LSINAPIS_LOCUS2649 (fragment) [VUY89599.1]
  LSINAPIS_LOCUS2653 [VUY89606.1]
  LSINAPIS_LOCUS2649 (fragment) [VUY89600.1]
  LSINAPIS_LOCUS2649 (fragment) [VUY89601.1]
CBM14+CBM14+CBM14+CBM14
  LSINAPIS_LOCUS14580 [VUZ04979.1]
  LSINAPIS_LOCUS14580 [VUZ04981.1]
  LSINAPIS_LOCUS14580 [VUZ04980.1]
CBM14+CBM14+CBM14+CBM14+CBM14+CBM14
  LSINAPIS_LOCUS2651 [VUY89603.1]
CBM14+CBM14+CBM14+CBM14+CBM14+CBM14+CBM14+CBM14+CBM14+CBM14
  LSINAPIS_LOCUS2768 [VUY89741.1]
CBM14+CBM14+CBM14+CBM14+CBM14+CBM14+CBM14+CBM14+CBM14+CBM14+CBM14
  LSINAPIS_LOCUS11395 [VUZ00880.1]
CBM21
  LSINAPIS_LOCUS15069 [VUZ05602.1]
  LSINAPIS_LOCUS13238 [VUZ03246.1]
CBM39+GH16
  LSINAPIS_LOCUS7460 [VUY95862.1]
  LSINAPIS_LOCUS7462 [VUY95864.1]
  LSINAPIS_LOCUS7461 [VUY95863.1]
  LSINAPIS_LOCUS5112 [VUY92789.1]
  LSINAPIS_LOCUS5115 (fragment) [VUY92792.1]
CBM47
  LSINAPIS_LOCUS10897 [VUZ00248.1]
  LSINAPIS_LOCUS10576 [VUY99827.1]
CBM48+GH13
  LSINAPIS_LOCUS1547 [VUY88031.1]
CBM50
  LSINAPIS_LOCUS11540 [VUZ01065.1]
CBM57
  LSINAPIS_LOCUS10167 [VUY99299.1]
CBMnc
  LSINAPIS_LOCUS15306 [VUZ05891.1]
CBMnc+GH16
  LSINAPIS_LOCUS12009 [VUZ01682.1]

Together, these records describe Leptidea sinapis.